Meiosis - yeast in Lachancea thermotolerans
Subsystem of ecModel_batch_curated (Yeast-Species-GEMs, ec_Lachancea_thermotolerans_GEM), a genome-scale metabolic model of Lachancea thermotolerans. It holds 5 reactions and 21 genes.

- ATP -> 3',5'-cyclic AMP + diphosphate in the cytoplasm. adenylate cyclase (EC 4.6.1.1), encoded by CYR1 [C5DCI4_LACTC].
- D-fructose [extracellular] + H+ [extracellular] -> D-fructose [cytoplasm] + H+ [cytoplasm]. D-fructose transport, encoded by HXT15 [YDL245C] or HXT7 [YDR342C] or HXT6 [YDR343C] or HXT3 [YDR345C] or HXT13 [YEL069C] or HXT10 [YFL011W] or HXT4 [YHR092C] or HXT1 [YHR094C] or HXT5 [C5DDE9_LACTC] or HXT8 [YJL214W] or HXT9 [YJL219W] or HXT16 [YJR158W] or HXT2 [YMR011W] or HXT17 [YNR072W] or HXT11 [YOL156W].
- D-galactose [extracellular] + H+ [extracellular] -> D-galactose [cytoplasm] + H+ [cytoplasm]. D-galactose transport, encoded by STL1 [C5DCN4_LACTC] or HXT10 [YFL011W] or HXT9 [YJL219W] or GAL2 [YLR081W] or HXT11 [YOL156W].
- D-mannose [extracellular] + H+ [extracellular] -> D-mannose [cytoplasm] + H+ [cytoplasm]. D-mannose transport, encoded by HXT15 [YDL245C] or HXT7 [YDR342C] or HXT6 [YDR343C] or HXT3 [YDR345C] or HXT13 [YEL069C] or HXT10 [YFL011W] or HXT4 [YHR092C] or HXT1 [YHR094C] or HXT5 [C5DDE9_LACTC] or HXT8 [YJL214W] or HXT9 [YJL219W] or HXT16 [YJR158W] or HXT2 [YMR011W] or HXT17 [YNR072W] or HXT11 [YOL156W].
- D-glucose [extracellular] -> D-glucose [cytoplasm]. glucose transport, encoded by HXT15 [YDL245C] or MPH2 [YDL247W] or HXT7 [YDR342C] or HXT6 [YDR343C] or HXT3 [YDR345C] or STL1 [C5DCN4_LACTC] or HXT13 [YEL069C] or HXT10 [YFL011W] or HXT4 [YHR092C] or HXT1 [YHR094C] or HXT5 [C5DDE9_LACTC] or HXT8 [YJL214W] or HXT9 [YJL219W] or HXT16 [YJR158W] or MPH3 [YJR160C] or GAL2 [YLR081W] or HXT2 [YMR011W] or HXT17 [YNR072W] or HXT11 [YOL156W] or CIN10 [C5DJB8_LACTC].

Genes: CYR1, HXT15, HXT7, HXT6, HXT3, HXT13, HXT10, HXT4, HXT1, HXT5, HXT8, HXT9, HXT16, HXT2, HXT17, HXT11, STL1, GAL2, MPH2, MPH3, CIN10